A KEGG organism pathway
Organism: Halobellus limi (Prokaryotes > Archaea > Methanobacteriota > Halobellus)
Projected from a reference pathway through KEGG orthologs, so not all of it need apply to this organism.

Genes
DV707_02440: DNA mismatch repair protein MutS [K03555]
DV707_13880: DNA mismatch repair protein MutS [K03555]
DV707_01555: endonuclease MutS2 [K07456]
DV707_10090: DNA mismatch repair protein [K07456]
mutL (DV707_02445): DNA mismatch repair endonuclease MutL [K03572]
mutL (DV707_13680): DNA mismatch repair endonuclease MutL [K03572]
DV707_14185: ATP-dependent helicase [K03657; EC 5.6.2.4]
xseA (DV707_17995): exodeoxyribonuclease VII large subunit [K03601; EC 3.1.11.6]
xseB (DV707_18000): exodeoxyribonuclease VII small subunit [K03602; EC 3.1.11.6]
DV707_00630: recombinase RecJ [K07462; EC 3.1.-.-]
DV707_01255: NAD-dependent DNA ligase LigA [K01972; EC 6.5.1.2]
DV707_01440: DNA polymerase sliding clamp [K04802]
DV707_13580: single-stranded DNA binding protein [K07466]
DV707_06635: ATP-dependent DNA ligase [K10747; EC 6.5.1.1, 6.5.1.6, 6.5.1.7]

The pathway described above: Mismatch repair - Halobellus limi
KEGG pathway hlm03430
Class: Genetic Information Processing > Replication and repair
